A KEGG organism pathway
Organism: Acanthamoeba castellanii (Eukaryotes > Protists > Amoebozoa > Acanthamoeba)
Derived from the reference map by orthology, which does not show that the pathway is active here.

Reaction sequence 1 (genes listed for only part of it)
Step 1: D-Glucose 1-phosphate => UDP-glucose. UTP + D-Glucose 1-phosphate <=> Diphosphate + UDP-glucose (R00289, EC 2.7.7.9). Catalysed by UTP--glucose-1-phosphate uridylyltransferase: ACA1_036900, ACA1_187280, ACA1_222730.
Step 2: UDP-glucose <=> UDP-glucuronate. UDP-glucose + H2O + 2 NAD+ <=> UDP-glucuronate + 2 NADH + 2 H+ (R00286, EC 1.1.1.22). Catalysed by UDPglucose 6-dehydrogenase: ACA1_139810.
Step 3: UDP-glucuronate <=> beta-D-Glucuronoside. Reaction R01383. No gene is listed for this step.
Step 4: beta-D-Glucuronoside => D-Glucuronate. H2O + beta-D-Glucuronoside <=> D-Glucuronate + Alcohol (R01478, EC 3.2.1.31). Catalysed by beta-glucuronidase: ACA1_089330, ACA1_089760.
Step 5: D-Glucuronate <=> L-Gulonate. L-Gulonate + NADP+ <=> D-Glucuronate + NADPH + H+ (R01481, EC 1.1.1.2). Catalysed by alcohol dehydrogenase (NADP+): ACA1_050180, ACA1_054920, ACA1_071120.
Step 6: L-Gulonate => L-Gulono-1,4-lactone. Reaction R02933. No gene is listed for this step.
Step 7: L-Gulono-1,4-lactone => Ascorbate. L-Gulono-1,4-lactone + Oxygen <=> L-xylo-Hexulonolactone + Hydrogen peroxide (R03184, EC 1.1.3.8). Catalysed by L-gulonolactone oxidase: ACA1_367390. Then: Ascorbate <=> L-xylo-Hexulonolactone (R00647). Non-enzymatic. Alternatively: L-Gulono-1,4-lactone + Oxygen <=> Ascorbate + Hydrogen peroxide (R10053, EC 1.1.3.8). Catalysed by L-gulonolactone oxidase: ACA1_367390.

Further reactions
* D-Xylulose <=> D-Xylulose 5-phosphate. ATP + D-Xylulose <=> ADP + D-Xylulose 5-phosphate (R01639, EC 2.7.1.17). Catalysed by xylulokinase: ACA1_366600.
* D-Xylose <=> D-Xylulose (R01432, EC 5.3.1.5). Catalysed by xylose isomerase: ACA1_175510.
* D-Ribulose 5-phosphate <=> D-Xylulose 5-phosphate (R01529, EC 5.1.3.1). Catalysed by ribulose-phosphate 3-epimerase: ACA1_291490.

The pathway described above: Pentose and glucuronate interconversions - Acanthamoeba castellanii
KEGG pathway acan00040
Class: Metabolism > Carbohydrate metabolism
